Glycolysis in Saccharopolyspora rectivirgula

Class: Carbohydrate degradation. Proteins placed by automatic annotation (unreviewed entries).

Sub-pathway: D-glyceraldehyde 3-phosphate and glycerone phosphate from D-glucose
Step 2 of 4: glucose-6-phosphate isomerase (EC 5.3.1.9). Genes: pgi (GU90_06370, A0A073AZV3)
  alpha-D-glucose 6-phosphate = beta-D-fructose 6-phosphate [RHEA:11816]
Step 3 of 4: diphosphate--fructose-6-phosphate 1-phosphotransferase (EC 2.7.1.90). Genes: pfp (GU90_11025, A0A073AXY4)
  beta-D-fructose 6-phosphate + diphosphate = beta-D-fructose 1,6-bisphosphate + phosphate + H(+) [RHEA:13613]
Step 4 of 4: fructose-bisphosphate aldolase (EC 4.1.2.13). Genes: GU90_08830 (A0A073AZ20)
  beta-D-fructose 1,6-bisphosphate = D-glyceraldehyde 3-phosphate + dihydroxyacetone phosphate [RHEA:14729]

Sub-pathway: D-glyceraldehyde 3-phosphate from glycerone phosphate
Step 1 of 1: triose-phosphate isomerase (EC 5.3.1.1). Genes: tpiA (GU90_06325, A0A073B0L9)
  D-glyceraldehyde 3-phosphate = dihydroxyacetone phosphate [RHEA:18585]

Sub-pathway: pyruvate from D-glyceraldehyde 3-phosphate
Step 2 of 5: phosphoglycerate kinase (EC 2.7.2.3). Genes: pgk (GU90_06320, A0A073AZU3)
  (2R)-3-phosphoglycerate + ATP = (2R)-3-phospho-glyceroyl phosphate + ADP [RHEA:14801]
Step 3 of 5: phosphoglycerate mutase (2,3-diphosphoglycerate-dependent) (EC 5.4.2.11); phosphoglycerate mutase (2,3-diphosphoglycerate-independent) (EC 5.4.2.12). Genes: gpmA (GU90_05975, A0A073B191)
  (2R)-2-phosphoglycerate = (2R)-3-phosphoglycerate [RHEA:15901]
Step 4 of 5: phosphopyruvate hydratase (EC 4.2.1.11). Genes: eno (GU90_04215, A0A073B335)
  (2R)-2-phosphoglycerate = phosphoenolpyruvate + H2O [RHEA:10164]
Step 5 of 5: pyruvate kinase (EC 2.7.1.40). Genes: GU90_10060 (A0A073AYU2)
  pyruvate + ATP = phosphoenolpyruvate + ADP + H(+) [RHEA:18157]
